# Tyrosine metabolism - Methanosarcina siciliae C2J
KEGG pathway msj00350
Organism: Methanosarcina siciliae C2J (Prokaryotes > Archaea > Methanobacteriota > Methanosarcina)
Derived from the reference map by orthology, which does not show that the pathway is active here.
Class: Metabolism > Amino acid metabolism

## Reactions
  L-Tyrosine <=> 3-(4-Hydroxyphenyl)pyruvate. L-Tyrosine + 2-Oxoglutarate <=> 3-(4-Hydroxyphenyl)pyruvate + L-Glutamate (R00734, EC 2.6.1.1, 2.6.1.9). Catalysed by aspartate aminotransferase: MSSAC_1391, MSSAC_2173; histidinol-phosphate aminotransferase: MSSAC_0096.
  L-Tyrosine => Tyramine. L-Tyrosine <=> Tyramine + CO2 (R00736, EC 4.1.1.25). Catalysed by tyrosine decarboxylase / aspartate 1-decarboxylase: MSSAC_4399.
  Succinate semialdehyde => Succinate. Succinate semialdehyde + NAD+ + H2O <=> Succinate + NADH + H+ (R00713, EC 1.2.1.16). Catalysed by succinate-semialdehyde dehydrogenase / glutarate-semialdehyde dehydrogenase: MSSAC_3037.
  Succinate semialdehyde => Succinate. Succinate semialdehyde + NADP+ + H2O <=> Succinate + NADPH + H+ (R00714, EC 1.2.1.16, 1.2.1.79). Catalysed by succinate-semialdehyde dehydrogenase / glutarate-semialdehyde dehydrogenase: MSSAC_3037.
